EMBL GEMs Marivita geojedonensis DPG 138: Folate Metabolism
Organism: Marivita geojedonensis DPG 138
14 reactions and 14 genes.
The model file names no subsystems; reactions are grouped by the subsystem or pathway that their identifiers have in BiGG, VMH, KEGG or MetaCyc, so a group may be only a fragment of its pathway.

- Glycolaldehyde + H2O + Nicotinamide adenine dinucleotide -> Glycolate + 2 H+ + Nicotinamide adenine dinucleotide - reduced in the cytosol. Glycolaldehyde dehydrogenase (EC 1.2.1.21), encoded by WP_085634733.1 or WP_085635023.1.
- ATP + 2 Amino 4 hydroxy 6 hydroxymethyl 7 8 dihydropteridine -> AMP + H+ + 2 Amino 4 hydroxy 6 hydroxymethyl 7 8 dihydropteridine diphosphate in the cytosol. 2-amino-4-hydroxy-6-hydroxymethyldihydropteridine diphosphokinase, no gene assigned.
- 4-Aminobenzoate + 2 Amino 4 hydroxy 6 hydroxymethyl 7 8 dihydropteridine diphosphate -> Dihydropteroate + Diphosphate in the cytosol. Dihydropteroate synthase (EC 2.5.1.15), encoded by WP_085636385.1.
- 5-Formyltetrahydrofolate + H+ -> H2O + 5,10-Methenyltetrahydrofolate in the cytosol. Aminomethyltransferase (EC 2.1.2.10), encoded by WP_085634661.1 or WP_085636571.1 or WP_085639841.1.
- H2O + 5,10-Methenyltetrahydrofolate <-> 10-Formyltetrahydrofolate + H+ in the cytosol. Methenyltetrahydrofolate cyclohydrolase (EC 3.5.4.9), encoded by WP_085639502.1 or WP_085639505.1.
- 5,10-Methylenetetrahydrofolate + Nicotinamide adenine dinucleotide phosphate <-> 5,10-Methenyltetrahydrofolate + Nicotinamide adenine dinucleotide phosphate - reduced in the cytosol. Methylenetetrahydrofolate dehydrogenase (NADP) (EC 1.5.1.5), encoded by WP_085639502.1.
- H2O + 5,10-Methenyltetrahydrofolate -> 5-Formyltetrahydrofolate + H+ in the cytosol. Tetrahydrofolate aminomethyltransferase (EC 2.1.2.10), encoded by WP_085640438.1.
- 5-Formyltetrahydrofolate + ATP -> ADP + 5,10-Methenyltetrahydrofolate + Phosphate in the cytosol. 5 formethyltetrahydrofolate cyclo ligase (EC 6.3.3.2), encoded by WP_085639841.1.
- 5-Formyltetrahydrofolate + L-Glutamate + H+ -> 5,6,7,8-Tetrahydrofolate + N-Formyl-L-glutamate in the cytosol. 5-Formyltetrahydrofolate (EC 2.1.2.5), no gene assigned.
- ATP + Formate + 5,6,7,8-Tetrahydrofolate -> 10-Formyltetrahydrofolate + ADP + Phosphate in the cytosol. Formate-tetrahydrofolate ligase (EC 6.3.4.3), encoded by WP_085639505.1.
- Glycine + Nicotinamide adenine dinucleotide + 5,6,7,8-Tetrahydrofolate -> CO2 + 5,10-Methylenetetrahydrofolate + Nicotinamide adenine dinucleotide - reduced + Ammonium in the cytosol. Glycine Cleavage System (EC 2.1.2.10), encoded by WP_085636507.1 and WP_085636571.1 and WP_085640411.1 and WP_085640413.1.
- 5,10-Methylenetetrahydrofolate + Nicotinamide adenine dinucleotide -> 5,10-Methenyltetrahydrofolate + Nicotinamide adenine dinucleotide - reduced in the cytosol. Methylenetetrahydrofolate dehydrogenase  NAD (EC 1.5.1.15), encoded by WP_085636641.1.
- 2 H+ + 5,10-Methylenetetrahydrofolate + Nicotinamide adenine dinucleotide - reduced -> 5-Methyltetrahydrofolate + Nicotinamide adenine dinucleotide in the cytosol. 5,10-methylenetetrahydrofolate reductase (NADH) (EC 1.5.1.20), encoded by WP_085641345.1.
- H+ + 5,10-Methylenetetrahydrofolate + Nicotinamide adenine dinucleotide - reduced -> 5-Methyltetrahydrofolate + Nicotinamide adenine dinucleotide in the cytosol. 5,10-methylenetetrahydrofolate reductase (NADH) (EC 1.5.1.20), encoded by WP_085641345.1.

Genes: WP_085636385.1, WP_085634661.1, WP_085636571.1, WP_085639841.1, WP_085639505.1, WP_085634733.1, WP_085635023.1, WP_085636507.1, WP_085640411.1, WP_085640413.1, WP_085639502.1, WP_085636641.1, WP_085641345.1, WP_085640438.1